Fe-Mo cofactor biosynthesis in Syntrophotalea acetylenivorans

Class: Cofactor biosynthesis. Proteins placed by automatic annotation (unreviewed entries).

Other members. Genes: A7E78_00870 (A0A1L3GKT6), A7E78_01010 (A0A1L3GKW0)
